Organism: Brevirhabdus pacifica. Proteins placed by automatic annotation (unreviewed entries).

Sub-pathway: dimethylallyl diphosphate from (2E)-4-hydroxy-3-methylbutenyl diphosphate
Step 1 of 1: 4-hydroxy-3-methylbut-2-enyl diphosphate reductase (EC 1.17.7.4). Genes: ispH (BV394_10425, A0A1U7DJC3)
  isopentenyl diphosphate + 2 oxidized [2Fe-2S]-[ferredoxin] + H2O = (2E)-4-hydroxy-3-methylbut-2-enyl diphosphate + 2 reduced [2Fe-2S]-[ferredoxin] + 2 H(+) [RHEA:24488]
  dimethylallyl diphosphate + 2 oxidized [2Fe-2S]-[ferredoxin] + H2O = (2E)-4-hydroxy-3-methylbut-2-enyl diphosphate + 2 reduced [2Fe-2S]-[ferredoxin] + 2 H(+) [RHEA:24825]

Sub-pathway: dimethylallyl diphosphate from isopentenyl diphosphate
Step 1 of 1: isopentenyl-diphosphate Delta-isomerase (EC 5.3.3.2). Genes: idi (BV394_08700, A0A1U7DIS3)
  isopentenyl diphosphate = dimethylallyl diphosphate [RHEA:23284]

Pathway: dimethylallyl diphosphate biosynthesis (isoprenoid biosynthesis) in Brevirhabdus pacifica.
